Sterol Biosynthesis in Bifidobacterium actinocoloniiforme DSM 22766
Subsystem of EMBL GEMs Bifidobacterium actinocoloniiforme DSM 22766, a genome-scale metabolic model of Bifidobacterium actinocoloniiforme DSM 22766. It holds 6 reactions and 3 genes.
The model file names no subsystems; reactions are grouped by the subsystem or pathway that their identifiers have in BiGG, VMH, KEGG or MetaCyc, so a group may be only a fragment of its pathway.

1. Mevalonate kinase  atp, EC 2.7.1.36
   ATP + R Mevalonate -> ADP + H+ + R 5 Phosphomevalonate  (cytosol)
   Genes: WP_033504197.1

2. Phosphomevalonate kinase, EC 2.7.4.2
   ATP + R 5 Phosphomevalonate -> ADP + R 5 Diphosphomevalonate  (cytosol)
   Genes: WP_051905462.1

3. Diphosphomevalonate decarboxylase, EC 4.1.1.33
   ATP + R 5 Diphosphomevalonate -> ADP + CO2 + Isopentenyl diphosphate + Phosphate  (cytosol)
   Genes: WP_081924979.1

4. Mevalonate kinase  ctp, EC 2.7.1.36
   CTP + R Mevalonate -> CDP + H+ + R 5 Phosphomevalonate  (cytosol)
   Genes: WP_033504197.1

5. Mevalonate kinase  gtp, EC 2.7.1.36
   GTP + R Mevalonate -> GDP + H+ + R 5 Phosphomevalonate  (cytosol)
   Genes: WP_033504197.1

6. Mevalonate kinase  utp, EC 2.7.1.36
   UTP + R Mevalonate -> H+ + UDP + R 5 Phosphomevalonate  (cytosol)
   Genes: WP_033504197.1